Pathway: Propanoate metabolism - Aedes albopictus (Asian tiger mosquito)
KEGG pathway aalb00640
Organism: Aedes albopictus (Asian tiger mosquito) (Eukaryotes > Animals > Insects > Diptera)
Derived from the reference map by orthology, which does not show that the pathway is active here.
Class: Metabolism > Carbohydrate metabolism

Malonate semialdehyde pathway, propanoyl-CoA => acetyl-CoA (module M00013, complete in this genome):
1) Propanoyl-CoA <=> Propenoyl-CoA. Electron-transferring flavoprotein + Propanoyl-CoA <=> Reduced electron-transferring flavoprotein + Propenoyl-CoA (R04432, EC 1.3.8.1). Catalysed by butyryl-CoA dehydrogenase: 109402844, 109402853, 109422646, 115271087. Alternatively: Propanoyl-CoA + Oxygen <=> Propenoyl-CoA + Hydrogen peroxide (R12356, EC 1.3.3.6). Catalysed by acyl-CoA oxidase: 109407753, 109414117, 109418937, 109420686, Acox3 (109427905), ACOX1 (109431293), 109431993.
2) Propenoyl-CoA <=> 3-Hydroxypropionyl-CoA. 3-Hydroxypropionyl-CoA <=> Propenoyl-CoA + H2O (R03045, EC 4.2.1.17). Catalysed by enoyl-CoA hydratase: Echs1 (109402267), 109433172, 115257878; enoyl-CoA hydratase / long-chain 3-hydroxyacyl-CoA dehydrogenase: 109401379, Mtpalpha (109432898).
3) 3-Hydroxypropionyl-CoA => 3-Hydroxypropanoate. 3-Hydroxypropanoate + CoA <=> 3-Hydroxypropionyl-CoA + H2O (R03158, EC 3.1.2.4). Catalysed by 3-hydroxyisobutyryl-CoA hydrolase: 109400080, 115254377.
4) 3-Hydroxypropanoate <=> 3-Oxopropanoate. 3-Hydroxypropanoate + NAD+ <=> 3-Oxopropanoate + NADH + H+ (R01608, EC 1.1.1.59). Catalysed by 3-hydroxyisobutyrate/3-hydroxypropionate dehydrogenase: 109417854, 109426815.
5) 3-Oxopropanoate => Acetyl-CoA. 3-Oxopropanoate + CoA + NAD+ <=> Acetyl-CoA + CO2 + NADH + H+ (R00705, EC 1.2.1.18, 1.2.1.27). Catalysed by malonate-semialdehyde dehydrogenase (acetylating) / methylmalonate-semialdehyde dehydrogenase: 109411223, 115262194. Alternatively: 3-Oxopropanoate + CoA + NADP+ <=> Acetyl-CoA + CO2 + NADPH + H+ (R00706, EC 1.2.1.18). Catalysed by malonate-semialdehyde dehydrogenase (acetylating) / methylmalonate-semialdehyde dehydrogenase: 109411223, 115262194.

Further reactions:
  Propanoyl-CoA <=> Propionyladenylate. Propionyladenylate + CoA <=> AMP + Propanoyl-CoA (R00926, EC 6.2.1.1, 6.2.1.17). Catalysed by acetyl-CoA synthetase: 109399412, AcCoAS (109400737); propionyl-CoA synthetase: 109432823.
  Propionyladenylate <=> Propanoate. ATP + Propanoate <=> Diphosphate + Propionyladenylate (R01354, EC 6.2.1.1, 6.2.1.17). Catalysed by acetyl-CoA synthetase: 109399412, AcCoAS; propionyl-CoA synthetase: 109432823.
  Thiamin diphosphate + 2-Oxobutanoate => 2-(alpha-Hydroxypropyl)thiamine diphosphate. 2-Oxobutanoate + Thiamin diphosphate <=> 2-(alpha-Hydroxypropyl)thiamine diphosphate + CO2 (R10996, EC 1.2.4.4). Catalysed by 2-oxoisovalerate dehydrogenase E1 component subunit alpha: BckdhA (109419256); 2-oxoisovalerate dehydrogenase E1 component subunit beta: BckdhB (109418091).
  2-(alpha-Hydroxypropyl)thiamine diphosphate + Enzyme N6-(lipoyl)lysine <=> Enzyme N6-(S-propyldihydrolipoyl)lysine + Thiamin diphosphate (R10997, EC 1.2.4.4). Catalysed by 2-oxoisovalerate dehydrogenase E1 component subunit alpha: BckdhA; 2-oxoisovalerate dehydrogenase E1 component subunit beta: BckdhB.
  Enzyme N6-(S-propyldihydrolipoyl)lysine => Enzyme N6-(dihydrolipoyl)lysine + Propanoyl-CoA. Propanoyl-CoA + Enzyme N6-(dihydrolipoyl)lysine <=> CoA + Enzyme N6-(S-propyldihydrolipoyl)lysine (R10998, EC 2.3.1.168). Catalysed by 2-oxoisovalerate dehydrogenase E2 component (dihydrolipoyl transacylase): Dbct (109405352), 115256367.
  Enzyme N6-(dihydrolipoyl)lysine => Enzyme N6-(lipoyl)lysine. Enzyme N6-(dihydrolipoyl)lysine + NAD+ <=> Enzyme N6-(lipoyl)lysine + NADH + H+ (R07618, EC 1.8.1.4). Catalysed by dihydrolipoyl dehydrogenase: 109426525.
  beta-Alanine <=> 3-Oxopropanoate. beta-Alanine + 2-Oxoglutarate <=> 3-Oxopropanoate + L-Glutamate (R00908, EC 2.6.1.19). Catalysed by 4-aminobutyrate aminotransferase / (S)-3-amino-2-methylpropionate transaminase: Gabat (109400686), 115270049.
  Acetyl-CoA => Malonyl-CoA. ATP + Acetyl-CoA + HCO3- <=> ADP + Orthophosphate + Malonyl-CoA (R00742, EC 6.4.1.2). Catalysed by acetyl-CoA carboxylase / biotin carboxylase 1: ACC (109430541).
  (S)-Methylmalonate semialdehyde => Propanoyl-CoA. (S)-Methylmalonate semialdehyde + CoA + NAD+ <=> Propanoyl-CoA + CO2 + NADH + H+ (R00935, EC 1.2.1.27). Catalysed by malonate-semialdehyde dehydrogenase (acetylating) / methylmalonate-semialdehyde dehydrogenase: 109411223, 115262194.
  Succinate <=> Succinyl-CoA. GTP + Succinate + CoA <=> GDP + Orthophosphate + Succinyl-CoA (R00432, EC 6.2.1.4). Catalysed by succinyl-CoA synthetase alpha subunit: 109414164, 115257202; succinyl-CoA synthetase beta subunit: 109397148, ScsbetaG (109400723), ScsbetaA (109413576), 115257007, 115259663.
  2-Hydroxybutanoic acid <=> 2-Oxobutanoate. 2-Hydroxybutanoic acid + NAD+ <=> 2-Oxobutanoate + NADH + H+ (R01000, EC 1.1.1.27). Catalysed by L-lactate dehydrogenase: 109412504, 109420807, 115270399.

Compounds on the reference map, across all species:
Acetyl-CoA; Oxaloacetate; Succinate; Thiamin diphosphate; Malonyl-CoA; Succinyl-CoA; beta-Alanine; Propanoyl-CoA; 2-Oxobutanoate; Glycerone phosphate; Propanoate; (S)-Lactate; 3-Oxopropanoate; (S)-Lactaldehyde; Propanal; Acrylic acid; Methylglyoxal; Propane-1,2-diol; (S)-Methylmalonyl-CoA; Propynoate; Lactoyl-CoA; Propenoyl-CoA; 3-Hydroxypropanoate; (R)-Methylmalonyl-CoA; Methylmalonate; 2-Methylcitrate; beta-Alanyl-CoA; Propanoyl phosphate; (Z)-But-2-ene-1,2,3-tricarboxylate; (2S,3R)-3-Hydroxybutane-1,2,3-tricarboxylate; Hydroxyacetone; 3-Hydroxypropionyl-CoA; Propane-1-ol; Propionyladenylate; 2-Hydroxybutanoic acid; 3-Oxopropionyl-CoA; (S)-Methylmalonate semialdehyde; Enzyme N6-(lipoyl)lysine; Enzyme N6-(dihydrolipoyl)lysine; 2-(alpha-Hydroxypropyl)thiamine diphosphate; Enzyme N6-(S-propyldihydrolipoyl)lysine; 2-Methyl-trans-aconitate

Modules complete in this genome:
  Malonate semialdehyde pathway, propanoyl-CoA => acetyl-CoA (M00013)

Related pathways:
  Glycolysis / Gluconeogenesis; Citrate cycle (TCA cycle); Glycine, serine and threonine metabolism; Cysteine and methionine metabolism; Valine, leucine and isoleucine degradation; beta-Alanine metabolism; Pyruvate metabolism; Pantothenate and CoA biosynthesis
